Protein glycosylation in Paractinoplanes abujensis

Class: Protein modification. Proteins placed by automatic annotation (unreviewed entries).

Other members. Genes: BKA14_001771 (A0A7W7CQX3), BKA14_006839 (A0A7W7CXZ1)
